# Protein modification > targeting peptide maturation > mitochondrion > IMP inner mitochondrial membrane signal peptidase heterodimer > component IMP2

Organism: Lonicera japonica
Source: MapMan bin assignment (PLAZA 5.0)

Genes assigned to this bin (2):
- Lj9A29T10
- Lj3A954T66

Identifier: 18.11.2.1.2
Parent bin: Protein modification > targeting peptide maturation > mitochondrion > IMP inner mitochondrial membrane signal peptidase heterodimer
